Organism: Seleniivibrio woodruffii. Proteins placed by automatic annotation (unreviewed entries).

Member: ribonucleoside-diphosphate reductase (EC 1.17.4.1). Genes: C8D98_1134 (A0A4R1KDD5)
  a 2'-deoxyribonucleoside 5'-diphosphate + [thioredoxin]-disulfide + H2O = a ribonucleoside 5'-diphosphate + [thioredoxin]-dithiol [RHEA:23252]

Pathway: DNA replication (genetic information processing) in Seleniivibrio woodruffii.
